Organism: Ailuropoda melanoleuca. Proteins placed by automatic annotation (unreviewed entries).

Sub-pathway: D-glyceraldehyde 3-phosphate and acetaldehyde from 2-deoxy-alpha-D-ribose 1-phosphate
Step 2 of 2: deoxyribose-phosphate aldolase (EC 4.1.2.4). Genes: DERA (G1LA40)
  2-deoxy-D-ribose 5-phosphate = D-glyceraldehyde 3-phosphate + acetaldehyde [RHEA:12821]

Pathway: 2-deoxy-D-ribose 1-phosphate degradation (carbohydrate degradation) in Ailuropoda melanoleuca.
